(R)-pantothenate biosynthesis in Bartonella grahamii as4aup

Class: Cofactor biosynthesis. Proteins placed by automatic annotation (unreviewed entries).

Sub-pathway: (R)-pantoate from 3-methyl-2-oxobutanoate
Step 1 of 2: 3-methyl-2-oxobutanoate hydroxymethyltransferase (EC 2.1.2.11). Genes: panB (Bgr_05960, C6ACK0)
  (6R)-5,10-methylene-5,6,7,8-tetrahydrofolate + 3-methyl-2-oxobutanoate + H2O = 2-dehydropantoate + (6S)-5,6,7,8-tetrahydrofolate [RHEA:11824]

Sub-pathway: (R)-pantothenate from (R)-pantoate and beta-alanine
Step 1 of 1: pantoate--beta-alanine ligase (AMP-forming) (EC 6.3.2.1). Genes: panC (Bgr_05950, C6ACJ9)
  (R)-pantoate + beta-alanine + ATP = (R)-pantothenate + AMP + diphosphate + H(+) [RHEA:10912]
